MapMan bin: Phytohormone action > auxin > transport > polar auxin transport
Species: Cenchrus purpureus
Database: MapMan bin assignment (PLAZA 5.0)
Identifier: 11.2.4.1
Parent bin: Phytohormone action > auxin > transport
Child terms with annotated genes: Phytohormone action > auxin > transport > polar auxin transport > auxin transporter (PIN) (42); Phytohormone action > auxin > transport > polar auxin transport > regulatory kinase (PINOID) (7); Phytohormone action > auxin > transport > polar auxin transport > regulatory protein (BIG) (1)

Phytohormone action > auxin > transport > polar auxin transport > auxin transporter (PIN) (42):
GWHGAORA003974, GWHGAORA004919, GWHGAORA004993, GWHGAORA005573, GWHGAORA007522, GWHGAORA007645, GWHGAORA007646, GWHGAORA010671, GWHGAORA010890, GWHGAORA012085, GWHGAORA012104, GWHGAORA016706, GWHGAORA020156, GWHGAORA025232, GWHGAORA025262, GWHGAORA026878, GWHGAORA029218, GWHGAORA030446, GWHGAORA031264, GWHGAORA031265, GWHGAORA032278, GWHGAORA037060, GWHGAORA037062, GWHGAORA037064, GWHGAORA038914,
GWHGAORA038921, GWHGAORA039832, GWHGAORA040507, GWHGAORA042994, GWHGAORA044090, GWHGAORA044302, GWHGAORA044610, GWHGAORA045174, GWHGAORA045964, GWHGAORA048183, GWHGAORA048192, GWHGAORA051282, GWHGAORA055236, GWHGAORA056518, GWHGAORA057244, GWHGAORA060709, GWHGAORA065402

Phytohormone action > auxin > transport > polar auxin transport > regulatory kinase (PINOID) (7):
GWHGAORA014595, GWHGAORA033805, GWHGAORA034664, GWHGAORA034684, GWHGAORA041140, GWHGAORA051669, GWHGAORA065138

Phytohormone action > auxin > transport > polar auxin transport > regulatory protein (BIG) (1):
- GWHGAORA008634
